Organism: Solanum lycopersicum
Source: MapMan bin assignment (MapMan store resource 539)

Citrate shuttle (18):
- ACI36 (oxoglutarate/malate translocator)
- LOC101244623 (mitochondrial pyruvate carrier 1-like)
- LOC101246135 (ATP-citrate synthase alpha chain protein 2)
- LOC101249193 (NADP-dependent malic enzyme)
- LOC101252040 (mitochondrial pyruvate carrier 4)
- LOC101255777 (NADP-dependent malic enzyme, chloroplastic)
- LOC101258131 (NADP-dependent malic enzyme)
- LOC101258745 (ATP-citrate synthase alpha chain protein 2)
- LOC101261460 (ATP-citrate synthase alpha chain protein 3)
- LOC101261937 (mitochondrial pyruvate carrier 1)
- LOC101263147 (ATP-citrate synthase beta chain protein 2-like)
- LOC101267503 (ATP-citrate synthase beta chain protein 2)
- LOC101268113 (mitochondrial pyruvate carrier 1)
- LOC113002609 (mitochondrial pyruvate carrier 1-like protein)
- ME1 (NADP-malic enzyme)
- ME2 (cytosolic NADP-malic enzyme)
- Solyc01g090710
- Solyc09g090140

Acetyl-CoA generation (17):
- LOC101245293 (dihydrolipoyl dehydrogenase 2, chloroplastic)
- LOC101246429 (dihydrolipoyl dehydrogenase 1, chloroplastic)
- LOC101252977 (pyruvate dehydrogenase E1 component subunit beta-3, chloroplastic-like)
- LOC101256234 (acetyl-coenzyme A synthetase, chloroplastic/glyoxysomal-like)
- LOC101256355 (pyruvate dehydrogenase E1 component subunit alpha-3, chloroplastic)
- LOC101256654 (pyruvate dehydrogenase E1 component subunit alpha-3, chloroplastic)
- LOC101257857 (dihydrolipoyllysine-residue acetyltransferase component 4 of pyruvate dehydrogenase complex, chloroplastic)
- LOC101259587 (pyruvate kinase isozyme A, chloroplastic)
- LOC101261160 (pyruvate kinase isozyme A, chloroplastic)
- LOC101262183 (plastidial pyruvate kinase 2)
- LOC101263236 (pyruvate kinase isozyme G, chloroplastic)
- LOC101264442 (acetyl-coenzyme A synthetase, chloroplastic/glyoxysomal-like)
- LOC101264480 (dihydrolipoyllysine-residue acetyltransferase component 5 of pyruvate dehydrogenase complex, chloroplastic)
- LOC101268205 (pyruvate dehydrogenase E1 component subunit beta-3, chloroplastic-like)
- Solyc02g036290
- Solyc02g036300
- Solyc02g036310

Acetyl-CoA carboxylation (12):
accD, BCCP1, LOC101248139, LOC101249717, LOC101250973, LOC101256513, LOC101259549, LOC101263617, LOC101264321, LOC101265244, LOC101266495, LOC101267921

Plastidial synthase (ptFAS) system (21):
- LOC101244208 (3-oxoacyl-[acyl-carrier-protein] synthase 3 A, chloroplastic-like)
- LOC101245130 (palmitoyl-acyl carrier protein thioesterase, chloroplastic)
- LOC101245377 (3-oxoacyl-[acyl-carrier-protein] synthase II, chloroplastic-like)
- LOC101248511 (enoyl-[acyl-carrier-protein] reductase [NADH], chloroplastic-like)
- LOC101249020 (probable acyl-activating enzyme 16, chloroplastic)
- LOC101249057 (beta-ketoacyl-[acyl-carrier-protein] synthase III A, chloroplastic)
- LOC101249278 (oleoyl-acyl carrier protein thioesterase, chloroplastic)
- LOC101251311 (3-oxoacyl-[acyl-carrier-protein] synthase I, chloroplastic)
- LOC101252237 (enoyl-[acyl-carrier-protein] reductase [NADH] 2, chloroplastic)
- LOC101255205 (3-oxoacyl-[acyl-carrier-protein] reductase 4)
- LOC101256463 (3-oxoacyl-[acyl-carrier-protein] synthase II, chloroplastic-like)
- LOC101260342 (3-oxoacyl-[acyl-carrier-protein] reductase 4-like)
- LOC101261397 (palmitoyl-acyl carrier protein thioesterase, chloroplastic-like)
- LOC101264039 (3-oxoacyl-[acyl-carrier-protein] synthase I, chloroplastic)
- LOC101264756 (acyl carrier protein 1, chloroplastic)
- LOC101266461 (uncharacterized LOC101266461)
- LOC101267959 (3-oxoacyl-[acyl-carrier-protein] synthase I, chloroplastic)
- LOC543929 (acyl carrier protein)
- Solyc02g038720
- Solyc06g054510
- Solyc12g009260

Mitochondrial synthase (mtFAS) system (13):
- LOC101245883 (acyl carrier protein 1, mitochondrial)
- LOC101247598 (enoyl-[acyl-carrier-protein] reductase, mitochondrial-like)
- LOC101248199 (acyl carrier protein 2, mitochondrial)
- LOC101249116 (uncharacterized LOC101249116)
- LOC101250008 (acyl carrier protein 2, mitochondrial)
- LOC101250620 (uncharacterized LOC101250620)
- LOC101253659 (enoyl-[acyl-carrier-protein] reductase, mitochondrial)
- LOC101255053 (acyl carrier protein 3, mitochondrial)
- LOC101264230 (3-oxoacyl-[acyl-carrier-protein] synthase, mitochondrial)
- LOC101265549 ((R)-specific enoyl-CoA hydratase)
- LOC543929 (acyl carrier protein)
- Solyc11g072650
- Solyc12g044300

Endoplasmic reticulum-localized elongase (FAE) system (37):
CER6, LOC101244691, LOC101245050, LOC101245886, LOC101246151, LOC101252161, LOC101252583, LOC101253978, LOC101255347, LOC101255567, LOC101258036, LOC101260402, LOC101262214, LOC101262858, LOC101262991, LOC101263606, LOC101263656, LOC101263911, LOC101267160, LOC101268230, LOC101268510, LOC101268746, LOC104645217, Solyc01g104180, Solyc02g063140,
Solyc05g009280, Solyc05g014150, Solyc06g053870, Solyc06g053890, Solyc06g053900, Solyc07g018240, Solyc07g018250, Solyc08g067260, Solyc10g046810, Solyc10g046830, Solyc11g072980, Solyc12g006820

Desaturation (38):
CB5-B, Fad7, LOC100134915, LOC101245370, LOC101245664, LOC101246830, LOC101248404, LOC101250561, LOC101252202, LOC101256120, LOC101256767, LOC101257379, LOC101257772, LOC101259966, LOC101261457, LOC101262269, LOC101264620, LOC101265653, LOC101266607, LOC112941338, LOC138340542, SlFAD2-7, Solyc01g009960, Solyc03g058430, Solyc03g082600,
Solyc03g116730, Solyc06g007140, Solyc06g034170, Solyc06g053180, Solyc06g054685, Solyc12g036520, Solyc12g044950, Solyc12g045035, Solyc12g045037, Solyc12g100210, Solyc12g100240, Solyc12g100250, Solyc12g100260

Transport (9):
ABCA5, ABCD1, LOC101247769, LOC101248287, LOC101250634, LOC101251306, LOC101261442, Solyc04g016440, Solyc06g070960

Degradation (40):
- LOC101265715 (acetate--CoA ligase CCL3)
- LOC101248455 (aconitate hydratase, cytoplasmic)
- MKS2 (methylketone synthase IIa)
- LOC101258079 (citrate synthase 3, peroxisomal-like)
- LOC101253171 (enoyl-CoA hydratase 2, peroxisomal)
- alpha-DOX2 (alpha-dioxygenase 2)
- LOC101250354 (acyl-coenzyme A oxidase 4, peroxisomal)
- LOC101268145 (long chain acyl-CoA synthetase 6, peroxisomal)
- ACAT4 (acetyl-CoA C-acetyltranferase 4)
- LOC101259973 (acetate--CoA ligase CCL3)
- LOC101256710 (enoyl-CoA delta isomerase 1, peroxisomal)
- LOC101267103 (malate synthase, glyoxysomal)
- LOC101261954 (probable acyl-CoA dehydrogenase IBR3)
- Solyc01g066620
- Solyc05g024235
- gMDH (glyoxisomal malate dehydrogenase)
- LOC101248057 (acyl-coenzyme A oxidase 4, peroxisomal)
- MKS2c (methylketone synthase IIc)
- MKS2b (methylketone synthase IIb)
- LOC101261255
- LOC101249428 (malate dehydrogenase, glyoxysomal)
- LOC101254008 (aconitate hydratase, cytoplasmic)
- LOC101263592
- LOC101267526 (probable acyl-CoA dehydrogenase IBR3)
- LOC101243641 (acyl-coenzyme A oxidase 3, peroxisomal-like)
- LOC544276 (isocitrate lyase)
- Solyc12g007170
- LOC543896 (alpha-DOX2)
- LOC101254404 (peroxisomal 2,4-dienoyl-CoA reductase [(3E)-enoyl-CoA-producing])
- ACAT5 (acetyl-CoA C-acetyltranferase 5)
- LOC543895 (alpha-DOX1)
- LOC101255334 (long chain acyl-CoA synthetase 6, peroxisomal)
- LOC101250512 (enoyl-CoA delta isomerase 2, peroxisomal)
- LOC101260902 (citrate synthase, glyoxysomal)
- LOC101265227 (acyl-coenzyme A oxidase 2, peroxisomal)
- LOC101248790
- Solyc06g009160
- Solyc05g010720
- LOC101246396 (alpha-dioxygenase 1-like)
- LOC101263993 (malate synthase, glyoxysomal)

MapMan bin: Lipid metabolism > fatty acid metabolism
Identifier: 5.1
Parent bin: Lipid metabolism
Child terms with annotated genes: Lipid metabolism > fatty acid metabolism > citrate shuttle (18); Lipid metabolism > fatty acid metabolism > acetyl-CoA generation (17); Lipid metabolism > fatty acid metabolism > acetyl-CoA carboxylation (12); Lipid metabolism > fatty acid metabolism > plastidial fatty acid synthase (ptFAS) system (21); Lipid metabolism > fatty acid metabolism > mitochondrial fatty acid synthase (mtFAS) system (13); Lipid metabolism > fatty acid metabolism > endoplasmic reticulum-localized fatty acid elongase (FAE) system (37); Lipid metabolism > fatty acid metabolism > fatty acid desaturation (38); Lipid metabolism > fatty acid metabolism > fatty acid transport (9); Lipid metabolism > fatty acid metabolism > fatty acid degradation (40)
